One subsystem of EMBL GEMs Nitratireductor basaltis UMTGB225, a genome-scale metabolic model of Nitratireductor basaltis UMTGB225: 9 reactions and 6 genes.
The model file names no subsystems; reactions are grouped by the subsystem or pathway that their identifiers have in BiGG, VMH, KEGG or MetaCyc, so a group may be only a fragment of its pathway.

- H2O + Nicotinamide adenine dinucleotide + Propanal => 2 H+ + Nicotinamide adenine dinucleotide - reduced + Propionate (n-C3:0) in the cytosol. Aldehyde dehydrogenase  propanal  NAD, encoded by WP_036482684.1.
- H2O + Formamide => Formate + Ammonium in the cytosol. FORAMD (EC 3.5.1.49), encoded by WP_036486808.1.
- D Galactarate => H2O + 5 Dehydro 4 deoxy D glucarate in the cytosol. Galactarate dehydratase (EC 4.2.1.42), encoded by WP_036482086.1.
- 5 Dehydro 4 deoxy D glucarate => Pyruvate + 2 Hydroxy 3 oxopropanoate in the cytosol. 5 dehydro 4 deoxyglucarate aldolase (EC 4.1.2.20), no gene assigned.
- (R)-Glycerate + Nicotinamide adenine dinucleotide <=> H+ + Nicotinamide adenine dinucleotide - reduced + 2 Hydroxy 3 oxopropanoate in the cytosol. 2 hydroxy 3 oxopropionate reductase  NAD (EC 1.1.1, 1.1.1.60), encoded by WP_036480684.1.
- ATP + 2-Inosose => ADP + Dihydroxyacetone phosphate + 2 H+ + Malonate semialdehyde in the cytosol. Inositol catabolic reactions  lumped, no gene assigned.
- 2-Methylcitrate <=> Methylisocitrate in the cytosol. Methyl cis aconitase, no gene assigned.
- 2 H2O + Dextrin => 2 D-Glucose in the cytosol. Maltodextrin glucosidase  dextrin, encoded by WP_036478585.1.
- H+ + L-tartrate => CO2 + (R)-Glycerate in the cytosol. Tartrate decarboxylase (EC 4.1.1.73), encoded by WP_036479251.1.

Subsystem: Carbohydrates and related molecules